Path2Models BMID000000142730: Pentose phosphate pathway
Organism: Synergistetes bacterium SGP1
12 reactions and 13 genes.
The model assigns no subsystems; reactions are grouped by the KEGG pathway of their KEGG reaction, so a group may be only a fragment of its pathway. Arrows are two-way because the pipeline did not curate directions.

1. D-fructose-1,6-bisphosphate D-glyceraldehyde-3-phosphate-lyase (glycerone-phosphate-forming), EC 4.1.2.13
   D-fructofuranose 1,6-bisphosphate(4-) <-> D-glyceraldehyde 3-phosphate + glycerone phosphate  (intracellular)
   Genes: SY1_15090
   KEGG R01068, R01070

2. 2-dehydro-3-deoxy-D-gluconate-6-phosphate D-glyceraldehyde-3-phosphate-lyase, EC 4.1.2.-, 4.1.2.14
   pyruvate + D-glyceraldehyde 3-phosphate <-> 2-dehydro-3-deoxy-6-phosphonato-D-gluconate(3-)  (intracellular)
   Genes: SY1_10350 or SY1_11560
   KEGG R05605

3. ATP:2-dehydro-3-deoxy-D-gluconate 6-phosphotransferase, EC 2.7.1.45
   H(+) + 2-dehydro-3-deoxy-6-phosphonato-D-gluconate(3-) + ADP <-> ATP + 2-dehydro-3-deoxy-D-gluconate  (intracellular)
   Genes: SY1_10410
   KEGG R01541

4. Sedoheptulose-7-phosphate:D-glyceraldehyde-3-phosphate glycolaldehyde transferase, EC 2.2.1.1
   sedoheptulose 7-phosphate(2-) + D-glyceraldehyde 3-phosphate <-> D-xylulose 5-phosphate(2-) + D-ribose 5-phosphate  (intracellular)
   Genes: SY1_06660 or SY1_22630 or SY1_22640
   KEGG R01641

5. ATP:D-ribose-5-phosphate diphosphotransferase, EC 2.7.6.1
   H(+) + AMP + 5-phosphoribosyl diphosphate <-> ATP + D-ribose 5-phosphate  (intracellular)
   Genes: SY1_00530
   KEGG R01049

6. D-Ribose 1,5-phosphomutase, EC 5.4.2.2, 5.4.2.7
   alpha-D-ribose 1-phosphate(2-) <-> D-ribose 5-phosphate  (intracellular)
   Genes: SY1_23220
   KEGG R01057

7. D-Fructose 6-phosphate:D-glyceraldehyde-3-phosphate glycolaldehyde transferase, EC 2.2.1.1
   D-xylulose 5-phosphate(2-) + D-erythrose 4-phosphate(2-) <-> D-glyceraldehyde 3-phosphate + beta-D-fructofuranose 6-phosphate(2-)  (intracellular)
   Genes: SY1_06660 or SY1_22630 or SY1_22640
   KEGG R01067, R01830

8. ATP:D-fructose-6-phosphate 1-phosphotransferase, EC 2.7.1.11
   H(+) + D-fructofuranose 1,6-bisphosphate(4-) + ADP <-> ATP + beta-D-fructofuranose 6-phosphate(2-)  (intracellular)
   Genes: SY1_08210 or SY1_23480 or SY1_01900
   KEGG R00756, R04779

9. D-Fructose-1,6-bisphosphate 1-phosphohydrolase, EC 3.1.3.11
   H2O + D-fructofuranose 1,6-bisphosphate(4-) <-> beta-D-fructofuranose 6-phosphate(2-) + phosphate  (intracellular)
   Genes: SY1_01900 or SY1_08210 or SY1_23480
   KEGG R00762, R04780

10. alpha-D-Glucose 6-phosphate ketol-isomerase, EC 5.3.1.9
   beta-D-fructofuranose 6-phosphate(2-) <-> alpha-D-glucose 6-phosphate(2-)  (intracellular)
   Genes: SY1_12720
   KEGG R02740

11. alpha-D-Glucose 6-phosphate ketol-isomerase, EC 5.1.3.15, 5.3.1.9
   alpha-D-glucose 6-phosphate(2-) <-> beta-D-glucose 6-phosphate(2-)  (intracellular)
   Genes: SY1_12720
   KEGG R02739

12. ADP:D-fructose-6-phosphate 1-phosphotransferase, EC 2.7.1.146
   H(+) + AMP + D-fructofuranose 1,6-bisphosphate(4-) <-> ADP + beta-D-fructofuranose 6-phosphate(2-)  (intracellular)
   Genes: SY1_01900 or SY1_08210 or SY1_23480
   KEGG R05805, R09084

Genes: SY1_15090, SY1_08210, SY1_23480, SY1_01900, SY1_12720, SY1_10350, SY1_11560, SY1_00530, SY1_06660, SY1_22630, SY1_22640, SY1_10410, SY1_23220